A KEGG organism pathway
Organism: Arvicanthis niloticus (African grass rat) (Eukaryotes > Animals > Mammals > Rodents)
Projected from a reference pathway through KEGG orthologs, so not all of it need apply to this organism.

[Interactions and regulation (reference wiring, genes placed by orthology)]
  4-Aminobutanoate activates Gabra3 group (Gabra3, Gabra5, Gabra6, Gabra1, Gabra4, Gabra2, Gabrb3, Gabrb2, Gabrb1, Gabrg3, Gabrg2, Gabrg1, Gabrd, Gabre, Gabrq, Gabrp, Gabrr1, Gabrr3, 117698574 [GABRR]) and Gabbr2/Gabbr1.
  Gabbr2/Gabbr1 activates Gnai2 group (Gnai2, Gnai3, Gnai1, Gnao1, Gnb1, Gnb2, Gnb3, Gnb4, Gnb5, Gng2, Gng3, Gng4, Gng5, Gng7, Gng8, Gng10, Gng11, Gng12, Gng14, Gng13, Gngt1, Gngt2, 117696108 [GNG5], 117709797 [GNG13], 117702509 [GNGT2]).
  Gnai2 group activates Kcnj6.
  Morphine sulfate (USP)/Morphine hydrochloride hydrate (JP19)/Morphine (BAN) activates Oprm1.
  Oprm1 activates Gnai2 group.
  Gnai2 group activates Kcnj3 group (Kcnj3, Kcnj6, Kcnj9, Kcnj5).
  Gnai2 group inhibits Adcy1 group (Adcy1, Adcy2, Adcy3, Adcy4, Adcy5, Adcy6, Adcy7, Adcy8, Adcy9) and Cacna1a/Cacna1b.
  Adcy1 group activates 3',5'-Cyclic AMP.
  3',5'-Cyclic AMP activates Prkacb/Prkaca.
  Grk3 group (Grk3, Grk2, Grk4, Grk6, Grk5) activates Oprm1 by phosphorylation.
  Oprm1 activates 117703732 [GNAS]/117703734 [GNAS].
  Gnai2 group activates Adcy1 group.
  Prkacb/Prkaca activates Gnai2 group by phosphorylation.
  117703732 [GNAS]/117703734 [GNAS] activates Adcy1 group.
  Dopamine activates Drd1.
  Drd1 activates 117703732 [GNAS]/117703734 [GNAS].
  Arrb1/Arrb2 binds Oprm1.
  Prkca/Prkcb/Prkcg activates Adcy1 group.
  Prkca/Prkcb/Prkcg activates Gnai2 group by phosphorylation.
  Adenosine activates Adora1.

[Genes]
  Grk3 (117698386): beta-adrenergic receptor kinase 2 [K00910; EC 2.7.11.15]
  Grk2 (117715177): beta-adrenergic receptor kinase 1 [K00910; EC 2.7.11.15]
  Grk3 (143437565): G protein-coupled receptor kinase 3 isoform X1 [K00910; EC 2.7.11.15]
  Prkca (117709948): protein kinase C alpha type isoform X1 [K02677; EC 2.7.11.13]
  Drd1 (117714206): D(1A) dopamine receptor [K04144]
  Oprm1 (117700053): mu-type opioid receptor isoform X1 [K04215]
  Oprm1 (143440099): mu-type opioid receptor [K04215]
  Adora1 (117716248): adenosine receptor A1 isoform X1 [K04265]
  Cacna1a (117722924): voltage-dependent P/Q-type calcium channel subunit alpha-1A [K04344]
  Prkacb (117706647): cAMP-dependent protein kinase catalytic subunit beta isoform X1 [K04345; EC 2.7.11.11]
  Prkaca (117723055): cAMP-dependent protein kinase catalytic subunit alpha isoform X2 [K04345; EC 2.7.11.11]
  Gng12 (117715105): guanine nucleotide-binding protein G(I)/G(S)/G(O) subunit gamma-12 [K04347]
  Gng14 (117723254): putative guanine nucleotide-binding protein G(I)/G(S)/G(O) subunit gamma-14 [K04347]
  Arrb1 (117710144): beta-arrestin-1 isoform X1 [K04439]
  Arrb2 (117711031): beta-arrestin-2 [K04439]
  Gnao1 (117722995): guanine nucleotide-binding protein G(o) subunit alpha isoform X1 [K04534]
  Gnb1 (117708200): guanine nucleotide-binding protein G(I)/G(S)/G(T) subunit beta-1 [K04536]
  Gnb2 (117698102): guanine nucleotide-binding protein G(I)/G(S)/G(T) subunit beta-2 [K04537]
  Gnb4 (117706580): guanine nucleotide-binding protein subunit beta-4 [K04538]
  Gnb5 (117712557): guanine nucleotide-binding protein subunit beta-5 [K04539]
  Gng3 (117715090): guanine nucleotide-binding protein G(I)/G(S)/G(O) subunit gamma-3 [K04540]
  Gng4 (117713460): guanine nucleotide-binding protein G(I)/G(S)/G(O) subunit gamma-4 [K04541]
  117696108: guanine nucleotide-binding protein G(I)/G(S)/G(O) subunit gamma-5-like [K04542]
  Gng5 (117706732): guanine nucleotide-binding protein G(I)/G(S)/G(O) subunit gamma-5 [K04542]
  Gng7 (117696807): guanine nucleotide-binding protein G(I)/G(S)/G(O) subunit gamma-7 [K04543]
  Gng7 (143435810): guanine nucleotide-binding protein G(I)/G(S)/G(O) subunit gamma-7 [K04543]
  Gng8 (117700356): guanine nucleotide-binding protein G(I)/G(S)/G(O) subunit gamma-8 [K04544]
  Gng10 (117708609): guanine nucleotide-binding protein G(I)/G(S)/G(O) subunit gamma-10 [K04545]
  Gng11 (117720362): guanine nucleotide-binding protein G(I)/G(S)/G(O) subunit gamma-11 [K04546]
  117709797: guanine nucleotide-binding protein G(I)/G(S)/G(O) subunit gamma-13 [K04547]
  Gng13 (117710798): guanine nucleotide-binding protein G(I)/G(S)/G(O) subunit gamma-13 [K04547]
  Gngt1 (117720345): guanine nucleotide-binding protein G(T) subunit gamma-T1 [K04548]
  117702509: guanine nucleotide-binding protein G(I)/G(S)/G(O) subunit gamma-T2 [K04549]
  Gngt2 (117709843): guanine nucleotide-binding protein G(I)/G(S)/G(O) subunit gamma-T2 [K04549]
  Gabbr2 (117709144): gamma-aminobutyric acid type B receptor subunit 2 [K04615]
  Gabbr1 (117724147): gamma-aminobutyric acid type B receptor subunit 1 isoform X1 [K04615]
  Gnai2 (117693315): guanine nucleotide-binding protein G(i) subunit alpha-2 [K04630]
  Gnai3 (117706851): guanine nucleotide-binding protein G(i) subunit alpha [K04630]
  Gnai1 (117720623): guanine nucleotide-binding protein G(i) subunit alpha-1 [K04630]
  117703732: guanine nucleotide-binding protein G(s) subunit alpha [K04632]
  117703734: guanine nucleotide-binding protein G(s) subunit alpha [K04632]
  Cacna1b (117710818): voltage-dependent N-type calcium channel subunit alpha-1B isoform X1 [K04849]
  Kcnj3 (117704347): potassium inwardly-rectifying channel subfamily J member 3 [K04997]
  Kcnj5 (117699118): G protein-activated inward rectifier potassium channel 4 [K04999]
  Kcnj5 (143438932): potassium inwardly-rectifying channel subfamily J member 5 [K04999]
  Kcnj6 (117717506): potassium inwardly-rectifying channel subfamily J member 6 [K05000]
  Kcnj9 (117721453): potassium inwardly-rectifying channel subfamily J member 9 [K05002]
  Gabra3 (117694140): gamma-aminobutyric acid receptor subunit alpha [K05175]
  Gabra5 (117704033): gamma-aminobutyric acid receptor subunit alpha [K05175]
  Gabra6 (117710939): gamma-aminobutyric acid receptor subunit alpha [K05175]
  Gabra1 (117711089): gamma-aminobutyric acid receptor subunit alpha [K05175]
  Gabra4 (117712890): gamma-aminobutyric acid receptor subunit alpha [K05175]
  Gabra2 (117713016): gamma-aminobutyric acid receptor subunit alpha [K05175]
  Gabrb3 (117704016): gamma-aminobutyric acid receptor subunit beta [K05181]
  Gabrb2 (117710956): gamma-aminobutyric acid receptor subunit beta [K05181]
  Gabrb1 (117712665): gamma-aminobutyric acid receptor subunit beta [K05181]
  Gabrd (117708897): gamma-aminobutyric acid receptor subunit delta [K05184]
  Gabre (117694136): gamma-aminobutyric acid receptor subunit epsilon [K05185]
  Gabrg3 (117697136): gamma-aminobutyric acid receptor subunit gamma [K05186]
  Gabrg2 (117710662): gamma-aminobutyric acid receptor subunit gamma [K05186]
  Gabrg1 (117713166): gamma-aminobutyric acid receptor subunit gamma [K05186]
  Gabrp (117710772): gamma-aminobutyric acid receptor subunit pi [K05189]
  117698574: gamma-aminobutyric acid receptor subunit rho [K05190]
  Gabrr1 (117698786): gamma-aminobutyric acid receptor subunit rho [K05190]
  Gabrr3 (117717498): gamma-aminobutyric acid receptor subunit rho [K05190]
  Gabrq (117694137): gamma-aminobutyric acid receptor subunit theta [K05192]
  Gnb3 (117715413): guanine nucleotide-binding protein G(I)/G(S)/G(T) subunit beta-3 [K07825]
  Gng2 (117705975): guanine nucleotide-binding protein G(I)/G(S)/G(O) subunit gamma-2 [K07826]
  Adcy1 (117712590): adenylate cyclase type 1 isoform X1 [K08041; EC 4.6.1.1]
  Adcy2 (117723703): adenylate cyclase type 2 [K08042; EC 4.6.1.1]
  Adcy3 (117716811): adenylate cyclase type 3 isoform X1 [K08043; EC 4.6.1.1]
  Adcy4 (117704978): adenylate cyclase type 4 isoform X1 [K08044; EC 4.6.1.1]
  Adcy5 (117717749): adenylate cyclase type 5 [K08045; EC 4.6.1.1]
  Adcy6 (117718589): adenylate cyclase type 6 [K08046; EC 4.6.1.1]
  Adcy7 (117723273): adenylate cyclase type 7 [K08047; EC 4.6.1.1]
  Adcy8 (117718712): adenylate cyclase type 8 isoform X1 [K08048; EC 4.6.1.1]
  Adcy9 (117710708): adenylate cyclase type 9 [K08049; EC 4.6.1.1]
  Grk4 (117712968): G protein-coupled receptor kinase 4 isoform X1 [K08291; EC 2.7.11.16]
  Grk6 (117713692): G protein-coupled receptor kinase 6 isoform X1 [K08291; EC 2.7.11.16]
  Grk5 (117724937): G protein-coupled receptor kinase 5 isoform X2 [K08291; EC 2.7.11.16]
  Pde4b (117708203): cAMP-specific 3',5'-cyclic phosphodiesterase 4B isoform X1 [K13293; EC 3.1.4.53]
  Pde4a (117713328): cAMP-specific 3',5'-cyclic phosphodiesterase 4A isoform X1 [K13293; EC 3.1.4.53]
  Pde4c (117722041): cAMP-specific 3',5'-cyclic phosphodiesterase 4C [K13293; EC 3.1.4.53]
  117723875: cAMP-specific phosphodiesterase 4 [K13293; EC 3.1.4.53]
  117723877: LOW QUALITY PROTEIN: 3',5'-cyclic-AMP phosphodiesterase 4D [K13293; EC 3.1.4.53]
  Pde3b (117696410): cGMP-inhibited 3',5'-cyclic phosphodiesterase 3B [K13296; EC 3.1.4.17]
  Pde11a (117704115): dual 3',5'-cyclic-AMP and -GMP phosphodiesterase 11A [K13298; EC 3.1.4.17, 3.1.4.35]
  Pde1a (117703435): calcium/calmodulin-dependent 3',5'-cyclic nucleotide phosphodiesterase 1A [K13755; EC 3.1.4.17]
  Pde1b (117718548): calcium/calmodulin-dependent 3',5'-cyclic nucleotide phosphodiesterase 1B isoform X1 [K13755; EC 3.1.4.17]
  Pde1c (117720661): calcium/calmodulin-dependent 3',5'-cyclic nucleotide phosphodiesterase 1C isoform X1 [K13755; EC 3.1.4.17]
  Slc32a1 (117704216): vesicular inhibitory amino acid transporter [K15015]
  Pde2a (117715490): cGMP-dependent 3',5'-cyclic phosphodiesterase isoform X1 [K18283; EC 3.1.4.17]
  Pde7b (117701110): cAMP-specific 3',5'-cyclic phosphodiesterase 7B [K18436; EC 3.1.4.53]
  Pde7a (117707683): high affinity cAMP-specific 3',5'-cyclic phosphodiesterase 7A [K18436; EC 3.1.4.53]
  Pde7b (143441031): 3',5'-cyclic-AMP phosphodiesterase 7B isoform X1 [K18436; EC 3.1.4.53]
  Pde8b (117700413): high affinity cAMP-specific and IBMX-insensitive 3',5'-cyclic phosphodiesterase 8B isoform X1 [K18437; EC 3.1.4.53]
  Pde8a (117710691): high affinity cAMP-specific and IBMX-insensitive 3',5'-cyclic phosphodiesterase 8A [K18437; EC 3.1.4.53]
  Pde8b (143440403): high affinity cAMP-specific and IBMX-insensitive 3',5'-cyclic phosphodiesterase 8B isoform X1 [K18437; EC 3.1.4.53]
  Pde10a (117700127): LOW QUALITY PROTEIN: cAMP and cAMP-inhibited cGMP 3',5'-cyclic phosphodiesterase 10A [K18438; EC 3.1.4.17, 3.1.4.35]
  Pde10a (143440032): LOW QUALITY PROTEIN: cAMP and cAMP-inhibited cGMP 3',5'-cyclic phosphodiesterase 10A [K18438; EC 3.1.4.17, 3.1.4.35]
  Pde3a (117715591): cGMP-inhibited 3',5'-cyclic phosphodiesterase A [K19021; EC 3.1.4.17]
  Prkcb (117717067): protein kinase C beta type isoform X1 [K19662; EC 2.7.11.13]
  Prkcg (117701003): protein kinase C gamma type isoform X1 [K19663; EC 2.7.11.13]
  Prkcg (143440904): protein kinase C gamma type [K19663; EC 2.7.11.13]

This pathway is Morphine addiction - Arvicanthis niloticus (African grass rat).
KEGG pathway anu05032
Class: Human Diseases > Substance dependence
